UDP-alpha-D-glucuronate biosynthesis in Rhodobacter aestuarii

Class: Nucleotide-sugar biosynthesis. Proteins placed by automatic annotation (unreviewed entries).

Sub-pathway: UDP-alpha-D-glucuronate from UDP-alpha-D-glucose
Step 1 of 1: UDP-glucose 6-dehydrogenase (EC 1.1.1.22). Genes: SAMN05421580_105229 (A0A1N7MAS6), SAMN05421580_106161 (A0A1N7MSK7)
  UDP-alpha-D-glucose + 2 NAD(+) + H2O = UDP-alpha-D-glucuronate + 2 NADH + 3 H(+) [RHEA:23596]
